Organism: Lonicera japonica
Source: MapMan bin assignment (PLAZA 5.0)

Genes assigned to this bin (11):
Lj1A71T68, Lj1C832T7, Lj2A276T60, Lj3P163T14, Lj5A255T81, Lj6A58T49, Lj6A682G73, Lj9A124T27, Lj9A128T47, Lj9A725T26, Lju359C0T2

MapMan bin: RNA processing > organelle machinery > RNA modification > C-to-U RNA editing > RNA editing factor (MORF)
Identifier: 16.11.3.3.1
Parent bin: RNA processing > organelle machinery > RNA modification > C-to-U RNA editing
